NAD(+) biosynthesis in Candidatus Jidaibacter acanthamoebae

Class: Cofactor biosynthesis. Proteins placed by automatic annotation (unreviewed entries).

Sub-pathway: deamido-NAD(+) from nicotinate D-ribonucleotide
Step 1 of 1: nicotinate-nucleotide adenylyltransferase (EC 2.7.7.18). Genes: nadD_2 (NF27_IN00710, A0A0C1QWD7)
  nicotinate beta-D-ribonucleotide + ATP + H(+) = deamido-NAD(+) + diphosphate [RHEA:22860]

Sub-pathway: NAD(+) from deamido-NAD(+) (L-Gln route)
Step 1 of 1: NAD(+) synthase (glutamine-hydrolyzing) (EC 6.3.5.1). Genes: nadE_2 (NF27_BK00080, A0A0C1MV91)
  deamido-NAD(+) + L-glutamine + ATP + H2O = L-glutamate + AMP + diphosphate + NAD(+) + H(+) [RHEA:24384]
